One subsystem of Path2Models BMID000000142142, a genome-scale metabolic model of Polaribacter sp. MED152: 3 reactions and 2 genes.
The model assigns no subsystems; reactions are grouped by the KEGG pathway of their KEGG reaction, so a group may be only a fragment of its pathway. Arrows are two-way because the pipeline did not curate directions.

- 15(S)-HPETE(1-) + 2 glutathione <-> glutathione disulfide(2-) + H2O + 15(S)-HETE(1-) in the intracellular. Glutathione: 15-HPETE oxidoreductase (EC 1.11.1.9), encoded by MED152_05385.
- 2 glutathione + 5(S)-HPTE <-> glutathione disulfide(2-) + H2O + 5-hydroxy-6E,8Z,11Z,14Z-icosatetraenoate in the intracellular. Glutathione: 5-HPETE oxidoreductase (EC 1.11.1.9), encoded by MED152_05385.
- H(+) + an L-amino acid + leukotriene C4 <-> 5-L-glutamyl amino acid + leukotriene D4 in the intracellular. (5-Glutamyl)-peptide:amino-acid 5-glutamyltransferase (EC 2.3.2.2), encoded by MED152_04680.

Subsystem: Arachidonic acid metabolism